A KEGG organism pathway
Organism: Mariniplasma anaerobium (Prokaryotes > Bacteria > Mycoplasmatota > Mariniplasma)
Genes are placed on KEGG's reference pathway by orthology. The organism may not use every step.

[Reaction sequence 1]
Step 1: D-Glucose 1-phosphate => dTDP-glucose. dTTP + D-Glucose 1-phosphate <=> Diphosphate + dTDP-glucose (R02328, EC 2.7.7.24). Catalysed by glucose-1-phosphate thymidylyltransferase: rmlA (MPAN_009810).
Step 2: dTDP-glucose => dTDP-4-oxo-6-deoxy-D-glucose. dTDP-glucose <=> dTDP-4-oxo-6-deoxy-D-glucose + H2O (R06513, EC 4.2.1.46). Catalysed by dTDP-glucose 4,6-dehydratase: MPAN_009780.
Step 3: dTDP-4-oxo-6-deoxy-D-glucose <=> dTDP-4-dehydro-beta-L-rhamnose (R06514, EC 5.1.3.13). Catalysed by dTDP-4-dehydrorhamnose 3,5-epimerase: MPAN_009800.
Step 4: dTDP-4-dehydro-beta-L-rhamnose => dTDP-L-rhamnose. dTDP-L-rhamnose + NADP+ <=> dTDP-4-dehydro-beta-L-rhamnose + NADPH + H+ (R02777, EC 1.1.1.133). Catalysed by dTDP-4-dehydrorhamnose reductase: MPAN_009790.

[Further reactions]
D-Glucose 1-phosphate <=> D-Glucose 6-phosphate (R08639, EC 5.4.2.2). Catalysed by phosphoglucomutase: pgcA (MPAN_009300).
1D-myo-Inositol 3-phosphate => myo-Inositol. 1D-myo-Inositol 3-phosphate + H2O <=> myo-Inositol + Orthophosphate (R01187, EC 3.1.3.25). Catalysed by myo-inositol-1(or 4)-monophosphatase: MPAN_009720.
D-Glucose => D-Glucose 6-phosphate. ATP + D-Glucose <=> ADP + D-Glucose 6-phosphate (R00299, EC 2.7.1.2). Catalysed by glucokinase: glcK (MPAN_002190).

The pathway described above: Streptomycin biosynthesis - Mariniplasma anaerobium
KEGG pathway manr00521
Class: Metabolism > Biosynthesis of other secondary metabolites

[Modules complete in this genome]
dTDP-L-Rha biosynthesis, Glc-1P => dTDP-L-Rha (M00793)
